Succinyl-CoA degradation in Fusarium venenatum

Class: Ketone metabolism. Proteins placed by automatic annotation (unreviewed entries).

Sub-pathway: acetoacetyl-CoA from succinyl-CoA
Step 1 of 1: 3-oxoacid CoA-transferase (EC 2.8.3.5). Genes: A0A2L2TWF0, A0A2L2U4C4
  a 3-oxo acid + succinyl-CoA = a 3-oxoacyl-CoA + succinate [RHEA:24564]
